Vesicle trafficking > multi-pathway trafficking regulation > vesicle tethering > Golgin-mediated tethering > golgin (GC3/GC4)
Arabidopsis thaliana, MapMan bin assignment (MapMan store resource 532)

Identifier: 22.5.2.10.5
Parent bin: Vesicle trafficking > multi-pathway trafficking regulation > vesicle tethering > Golgin-mediated tethering

Genes assigned to this bin (2):
- GC4 (golgin Putative 4)
- GDAP1 (GRIP-related ARF-binding domain-containing protein 1)
